A KEGG organism pathway
Organism: Pseudomonas oryziphila (Prokaryotes > Bacteria > other Gammaproteobacteria > Pseudomonas)
The steps and any description are KEGG's general ones. This genome's genes are matched to them by orthology.

Reaction sequence 1:
1) Chorismate <=> 4-Hydroxybenzoate. 4-Hydroxybenzoate + Pyruvate <=> Chorismate (R01302, EC 4.1.3.40). Catalysed by chorismate lyase: EJA05_27660.
2) 4-Hydroxybenzoate + all-trans-Polyprenyl diphosphate => 4-Hydroxy-3-polyprenylbenzoate. all-trans-Polyprenyl diphosphate + 4-Hydroxybenzoate <=> 4-Hydroxy-3-polyprenylbenzoate + Diphosphate (R05000, EC 2.5.1.39). Catalysed by 4-hydroxybenzoate polyprenyltransferase: EJA05_27665.
3) 4-Hydroxy-3-polyprenylbenzoate => 2-Polyprenylphenol. 2-Polyprenylphenol + CO2 <=> 4-Hydroxy-3-polyprenylbenzoate (R04985, EC 4.1.1.98). Catalysed by 4-hydroxy-3-polyprenylbenzoate decarboxylase: EJA05_00990; flavin prenyltransferase: EJA05_03230.
4) 2-Polyprenylphenol => 2-Polyprenyl-6-hydroxyphenol. 2-Polyprenylphenol + NADPH + H+ + Oxygen <=> 2-Polyprenyl-6-hydroxyphenol + NADP+ + H2O (R08768, EC 1.14.13.240). Catalysed by 2-polyprenylphenol 6-hydroxylase: EJA05_01060.
5) 2-Polyprenyl-6-hydroxyphenol => 2-Polyprenyl-6-methoxyphenol. 2-Polyprenyl-6-hydroxyphenol + S-Adenosyl-L-methionine <=> 2-Polyprenyl-6-methoxyphenol + S-Adenosyl-L-homocysteine (R08769, EC 2.1.1.222). Catalysed by 2-polyprenyl-6-hydroxyphenyl methylase / 3-demethylubiquinone-9 3-methyltransferase: ubiG (EJA05_07430).
6) 2-Polyprenyl-6-methoxyphenol => 2-Methoxy-6-all-trans-polyprenyl-1,4-benzoquinol. 2-Polyprenyl-6-methoxyphenol + Oxygen <=> 2-Methoxy-6-all-trans-polyprenyl-1,4-benzoquinol + H2O (R12658, EC 1.14.13.-). Catalysed by 2-octaprenyl-6-methoxyphenol hydroxylase: EJA05_01050.
7) 2-Methoxy-6-all-trans-polyprenyl-1,4-benzoquinol => 5-Methoxy-2-methyl-3-(all-trans-polyprenyl)benzene-1,4-diol. S-Adenosyl-L-methionine + 2-Methoxy-6-all-trans-polyprenyl-1,4-benzoquinol <=> S-Adenosyl-L-homocysteine + 5-Methoxy-2-methyl-3-(all-trans-polyprenyl)benzene-1,4-diol (R09737, EC 2.1.1.201). Catalysed by demethylmenaquinone methyltransferase / 2-methoxy-6-polyprenyl-1,4-benzoquinol methylase: ubiE (EJA05_26065).
8) 5-Methoxy-2-methyl-3-(all-trans-polyprenyl)benzene-1,4-diol => 3-Demethylubiquinol. 5-Methoxy-2-methyl-3-(all-trans-polyprenyl)benzene-1,4-diol + Reduced acceptor + Oxygen <=> 3-Demethylubiquinol + Acceptor + H2O (R12067, EC 1.14.99.60). Catalysed by 3-demethoxyubiquinol 3-hydroxylase: coq7 (EJA05_02355).
9) 3-Demethylubiquinol => Ubiquinol. S-Adenosyl-L-methionine + 3-Demethylubiquinol <=> S-Adenosyl-L-homocysteine + Ubiquinol (R12657, EC 2.1.1.64). Catalysed by 2-polyprenyl-6-hydroxyphenyl methylase / 3-demethylubiquinone-9 3-methyltransferase: ubiG.

Further reactions:
  Demethylmenaquinol => Menaquinol. Demethylmenaquinol + S-Adenosyl-L-methionine <=> Menaquinol + S-Adenosyl-L-homocysteine (R09736, EC 2.1.1.163). Catalysed by demethylmenaquinone methyltransferase / 2-methoxy-6-polyprenyl-1,4-benzoquinol methylase: ubiE.
  Phylloquinone => Phylloquinol. Phylloquinone + NADH + H+ <=> Phylloquinol + NAD+ (R03816, EC 1.6.5.2). Catalysed by NAD(P)H dehydrogenase (quinone): EJA05_18035, EJA05_15270, EJA05_15175; NAD(P)H dehydrogenase (quinone): EJA05_06660.
  Links 2-Polyprenyl-3-methyl-6-methoxy-1,4-benzoquinone and 2-Polyprenyl-3-methyl-5-hydroxy-6-methoxy-1,4-benzoquinone. 2-Polyprenyl-3-methyl-6-methoxy-1,4-benzoquinone + Reduced acceptor + Oxygen <=> 2-Polyprenyl-3-methyl-5-hydroxy-6-methoxy-1,4-benzoquinone + Acceptor + H2O (R08775, EC 1.14.13.-). Catalysed by 3-demethoxyubiquinol 3-hydroxylase: coq7.
  Menaquinone => Menaquinol. Menaquinone + H+ + NADH <=> Menaquinol + NAD+ (R02964, EC 1.6.5.2). Catalysed by NAD(P)H dehydrogenase (quinone): EJA05_18035, EJA05_15270, EJA05_15175; NAD(P)H dehydrogenase (quinone): EJA05_06660.
  3-(4-Hydroxyphenyl)pyruvate => Homogentisate. 3-(4-Hydroxyphenyl)pyruvate + Oxygen <=> Homogentisate + CO2 (R02521, EC 1.13.11.27). Catalysed by 4-hydroxyphenylpyruvate dioxygenase: hppD (EJA05_12550).
  4-Hydroxybenzoyl-CoA => 4-Hydroxybenzoate. 4-Hydroxybenzoyl-CoA + H2O <=> 4-Hydroxybenzoate + CoA (R01301, EC 3.1.2.23). Catalysed by 4-hydroxybenzoyl-CoA thioesterase: ybgC (EJA05_21580).
  2-Polyprenyl-6-methoxyphenol + Oxygen <=> 2-Polyprenyl-6-methoxy-1,4-benzoquinone + H2O (R08773, EC 1.14.13.-). Catalysed by 2-octaprenyl-6-methoxyphenol hydroxylase: EJA05_01050.
  2-Polyprenyl-6-methoxy-1,4-benzoquinone + S-Adenosyl-L-methionine <=> 2-Polyprenyl-3-methyl-6-methoxy-1,4-benzoquinone + S-Adenosyl-L-homocysteine (R08774). Catalysed by demethylmenaquinone methyltransferase / 2-methoxy-6-polyprenyl-1,4-benzoquinol methylase: ubiE.

The pathway described above: Ubiquinone and other terpenoid-quinone biosynthesis - Pseudomonas oryziphila
KEGG pathway pory00130
Class: Metabolism > Metabolism of cofactors and vitamins

Modules complete in this genome:
  Ubiquinone biosynthesis, prokaryotes, chorismate (+ polyprenyl-PP) => ubiquinol (M00117)
